Uracil degradation via oxidative pathway in Actinomadura physcomitrii

Class: Pyrimidine metabolism. Proteins placed by automatic annotation (unreviewed entries).

Sub-pathway: malonate and urea from uracil
Step 2 of 3: barbiturase (EC 3.5.2.1). Genes: F8568_029175 (A0A6I4MDP9)
  barbiturate + H2O = 3-oxo-3-ureidopropanoate [RHEA:18653]
